vernolate biosynthesis I

Organism: Nelumbo nucifera
Source: SacredlotusCyc enzyme list, placed on PMN pathways by enzyme name (computationally predicted pathway/genome database)

Reactions in order:
1. a [glycerolipid]-linoleate + 2 ferrocytochrome b5 + dioxygen + 2 H+ => a [glycerolipid]-vernolate + 2 ferricytochrome b5 + H2O (EC 1.14.18; RXN-9703)
   enzyme: linoleate 12-epoxygenase, encoded by LOC104610882, LOC104611544, LOC104611549, LOC104612469, LOC104590872, LOC104603900, LOC104596635, LOC104591307

Genes (8): LOC104610882, LOC104611544, LOC104611549, LOC104612469, LOC104590872, LOC104603900, LOC104596635, LOC104591307

Identifier: PWY-6014
Synonyms: vernolic acid biosynthesis I
Pathway class: Vernolate Biosynthesis
Linked pathways: a [glycerolipid]-linoleate -> linoleate biosynthesis I (plants)
Evidence in the reference record: computational

Summary (from the reference record of this pathway):
Vernolic acid is an unusual fatty acid containing an epoxy bond. It was found in high concentration in seed oils of the Vernonia sp, Crepis palaestina as well as Euphorbia lagascae (from 60 up to 75%). Epoxy fatty acids are widely used as plastisizers. Divergent classes of enzymes have been reported to catalyze the synthesis of vernolic acid from linoleic acid. In developing seeds of Euphorbia lagascae, the epoxidation reaction can be catalyzed by a cytochrome P450 which acts on linoleic acid bound to phosphatidylcholine [PMID 8489257] as well as on free linoleic acids [PMID 8267615]. A peroxygenase was also reported in this plant to epoxidize free linoleic acid to vernolic acid [PMID 8267615]. In contrast, in Crepis palaestina, a fatty acid desaturase-like enzyme is involved [PMID 9572738].
